A KEGG organism pathway
Organism: Thalassolituus oleivorans MIL-1 (Prokaryotes > Bacteria > other Gammaproteobacteria > Thalassolituus)
Genes are placed on KEGG's reference pathway by orthology. The organism may not use every step.

Reactions
Geraniol => Geranial. Geraniol + NADP+ <=> Geranial + NADPH + H+ (R03581, EC 1.1.1.183). Catalysed by alcohol/geraniol dehydrogenase (NADP+): TOL_3305.
7-Methyl-3-oxo-6-octenoyl-CoA => 5-Methylhex-4-enoyl-CoA. 7-Methyl-3-oxo-6-octenoyl-CoA + CoA <=> 5-Methylhex-4-enoyl-CoA + Acetyl-CoA (R08091, EC 2.3.1.16). Catalysed by acetyl-CoA acyltransferase: TOL_1158.
(2E)-5-Methylhexa-2,4-dienoyl-CoA => 3-Hydroxy-5-methylhex-4-enoyl-CoA. (2E)-5-Methylhexa-2,4-dienoyl-CoA + H2O <=> 3-Hydroxy-5-methylhex-4-enoyl-CoA (R08093, EC 4.2.1.17). Catalysed by 3-hydroxyacyl-CoA dehydrogenase / enoyl-CoA hydratase / 3-hydroxybutyryl-CoA epimerase: TOL_0717; 3-hydroxyacyl-CoA dehydrogenase / enoyl-CoA hydratase / 3-hydroxybutyryl-CoA epimerase / enoyl-CoA isomerase: TOL_1157.
3-Hydroxy-5-methylhex-4-enoyl-CoA => 5-Methyl-3-oxo-4-hexenoyl-CoA. 3-Hydroxy-5-methylhex-4-enoyl-CoA + NAD+ <=> 5-Methyl-3-oxo-4-hexenoyl-CoA + NADH + H+ (R08094, EC 1.1.1.35). Catalysed by 3-hydroxyacyl-CoA dehydrogenase / enoyl-CoA hydratase / 3-hydroxybutyryl-CoA epimerase: TOL_0717; 3-hydroxyacyl-CoA dehydrogenase / enoyl-CoA hydratase / 3-hydroxybutyryl-CoA epimerase / enoyl-CoA isomerase: TOL_1157.
5-Methyl-3-oxo-4-hexenoyl-CoA => 3-Methylcrotonyl-CoA. 5-Methyl-3-oxo-4-hexenoyl-CoA + CoA <=> 3-Methylcrotonyl-CoA + Acetyl-CoA (R08095, EC 2.3.1.16). Catalysed by acetyl-CoA acyltransferase: TOL_1158.
cis-2-Methyl-5-isopropylhexa-2,5-dienoyl-CoA => 3-Hydroxy-2,6-dimethyl-5-methylene-heptanoyl-CoA. cis-2-Methyl-5-isopropylhexa-2,5-dienoyl-CoA + H2O <=> 3-Hydroxy-2,6-dimethyl-5-methylene-heptanoyl-CoA (R06411, EC 4.2.1.17). Catalysed by 3-hydroxyacyl-CoA dehydrogenase / enoyl-CoA hydratase / 3-hydroxybutyryl-CoA epimerase: TOL_0717; 3-hydroxyacyl-CoA dehydrogenase / enoyl-CoA hydratase / 3-hydroxybutyryl-CoA epimerase / enoyl-CoA isomerase: TOL_1157.
trans-2-Methyl-5-isopropylhexa-2,5-dienoyl-CoA => 3-Hydroxy-2,6-dimethyl-5-methylene-heptanoyl-CoA. trans-2-Methyl-5-isopropylhexa-2,5-dienoyl-CoA + H2O <=> 3-Hydroxy-2,6-dimethyl-5-methylene-heptanoyl-CoA (R06412, EC 4.2.1.17). Catalysed by 3-hydroxyacyl-CoA dehydrogenase / enoyl-CoA hydratase / 3-hydroxybutyryl-CoA epimerase: TOL_0717; 3-hydroxyacyl-CoA dehydrogenase / enoyl-CoA hydratase / 3-hydroxybutyryl-CoA epimerase / enoyl-CoA isomerase: TOL_1157.
Nerol => cis-Citral. Nerol + NADP+ <=> cis-Citral + NADPH + H+ (R08083, EC 1.1.1.183). Catalysed by alcohol/geraniol dehydrogenase (NADP+): TOL_3305.

Name of this pathway: Pinene, camphor and geraniol degradation - Thalassolituus oleivorans MIL-1
KEGG pathway tol00907
Class: Metabolism > Metabolism of terpenoids and polyketides
